Pathway: Porphyrin metabolism - Methyloversatilis sp. RAC08
KEGG pathway metr00860
Organism: Methyloversatilis sp. RAC08 (Prokaryotes > Bacteria > Betaproteobacteria > Methyloversatilis)
Derived from the reference map by orthology, which does not show that the pathway is active here.
Class: Metabolism > Metabolism of cofactors and vitamins

Heme biosynthesis, plants and bacteria, glutamate => heme (module M00121, complete in this genome)
(1) L-Glutamate => L-Glutamyl-tRNA(Glu). tRNA(Glu) + L-Glutamate + ATP <=> L-Glutamyl-tRNA(Glu) + Diphosphate + AMP (R05578, EC 6.1.1.17). Catalysed by glutamyl-tRNA synthetase: gltX (BSY238_763).
(2) L-Glutamyl-tRNA(Glu) => (S)-4-Amino-5-oxopentanoate. L-Glutamyl-tRNA(Glu) + NADPH + H+ <=> (S)-4-Amino-5-oxopentanoate + tRNA(Glu) + NADP+ (R04109, EC 1.2.1.70). Catalysed by glutamyl-tRNA reductase: hemA (BSY238_1041).
(3) (S)-4-Amino-5-oxopentanoate => 5-Aminolevulinate. 5-Aminolevulinate <=> (S)-4-Amino-5-oxopentanoate (R02272, EC 5.4.3.8). Catalysed by glutamate-1-semialdehyde 2,1-aminomutase: hemL (BSY238_1698), BSY238_3554.
(4) 5-Aminolevulinate => Porphobilinogen. 2 5-Aminolevulinate <=> Porphobilinogen + 2 H2O (R00036, EC 4.2.1.24). Catalysed by porphobilinogen synthase: BSY238_1459.
(5) Porphobilinogen => Hydroxymethylbilane. 4 Porphobilinogen + H2O <=> Hydroxymethylbilane + 4 Ammonia (R00084, EC 2.5.1.61). Catalysed by hydroxymethylbilane synthase: hemC (BSY238_2763).
(6) Hydroxymethylbilane => Uroporphyrinogen III. Hydroxymethylbilane <=> Uroporphyrinogen III + H2O (R03165, EC 4.2.1.75). Catalysed by uroporphyrinogen-III synthase: BSY238_2764.
(7) Uroporphyrinogen III => Coproporphyrinogen III. Uroporphyrinogen III <=> Coproporphyrinogen III + 4 CO2 (R03197, EC 4.1.1.37). Catalysed by uroporphyrinogen decarboxylase: hemE (BSY238_2130).
(8) Coproporphyrinogen III => Protoporphyrinogen IX. Coproporphyrinogen III + Oxygen <=> Protoporphyrinogen IX + 2 CO2 + 2 H2O (R03220, EC 1.3.3.3). Catalysed by coproporphyrinogen III oxidase: BSY238_2770. Alternatively: Coproporphyrinogen III + 2 S-Adenosyl-L-methionine <=> Protoporphyrinogen IX + 2 CO2 + 2 L-Methionine + 2 5'-Deoxyadenosine (R06895, EC 1.3.98.3). Catalysed by oxygen-independent coproporphyrinogen III oxidase: hemN (BSY238_2644).
(9) Protoporphyrinogen IX => Protoporphyrin. Protoporphyrinogen IX + 3 Acceptor <=> Protoporphyrin + 3 Reduced acceptor (R12605, EC 1.3.99.-). Catalysed by protoporphyrinogen IX oxidase: BSY238_1570.
(10) Protoporphyrin => Heme. Protoporphyrin + Fe2+ <=> Heme + 2 H+ (R00310, EC 4.98.1.1). Catalysed by protoporphyrin/coproporphyrin ferrochelatase: hemH (BSY238_3171).

Further reactions
  Uroporphyrinogen III => Precorrin 2. 2 S-Adenosyl-L-methionine + Uroporphyrinogen III <=> 2 S-Adenosyl-L-homocysteine + Precorrin 2 (R03194, EC 2.1.1.107). Catalysed by uroporphyrin-III C-methyltransferase: cobA (BSY238_2393), cobA (BSY238_487); uroporphyrin-III C-methyltransferase: BSY238_2765.
  Sirohydrochlorin => Cobalt-sirohydrochlorin. Sirohydrochlorin + Cobalt ion <=> Cobalt-sirohydrochlorin + 2 H+ (R05807, EC 4.99.1.3). Catalysed by sirohydrochlorin cobaltochelatase: BSY238_839.
  Cob(II)yrinate a,c diamide => Adenosyl cobyrinate a,c diamide. 2 ATP + 2 Cob(II)yrinate a,c diamide + [Reduced NADPH---hemoprotein reductase] <=> 2 Triphosphate + 2 Adenosyl cobyrinate a,c diamide + [Oxidized NADPH---hemoprotein reductase] (R12184, EC 2.5.1.17). Catalysed by cob(I)alamin adenosyltransferase: BSY238_2866.
  Adenosyl cobyrinate hexaamide => Adenosyl cobinamide. ATP + Adenosyl cobyrinate hexaamide + (R)-1-Aminopropan-2-ol <=> ADP + Orthophosphate + Adenosyl cobinamide (R07302, EC 6.3.1.10). Catalysed by adenosylcobinamide-phosphate synthase: BSY238_2969.
  Adenosyl cobyrinate hexaamide => Adenosyl cobinamide phosphate. Adenosyl cobyrinate hexaamide + D-1-Aminopropan-2-ol O-phosphate + ATP <=> Adenosyl cobinamide phosphate + ADP + Orthophosphate (R06529, EC 6.3.1.10). Catalysed by adenosylcobinamide-phosphate synthase: BSY238_2969.
  N1-(5-Phospho-alpha-D-ribosyl)-5,6-dimethylbenzimidazole => alpha-Ribazole. N1-(5-Phospho-alpha-D-ribosyl)-5,6-dimethylbenzimidazole + H2O <=> alpha-Ribazole + Orthophosphate (R04594, EC 3.1.3.73). Catalysed by alpha-ribazole phosphatase: BSY238_1672.
  Coproporphyrin III => Fe-coproporphyrin III. Fe-coproporphyrin III + 2 H+ <=> Coproporphyrin III + Fe2+ (R11329, EC 4.99.1.9). Catalysed by protoporphyrin/coproporphyrin ferrochelatase: hemH.
  Cob(I)yrinate a,c diamide => Adenosyl cobyrinate a,c diamide. Cob(I)yrinate a,c diamide + ATP <=> Adenosyl cobyrinate a,c diamide + Triphosphate (R05220, EC 2.5.1.17). Catalysed by cob(I)alamin adenosyltransferase: BSY238_2866.
  Uroporphyrinogen I => Coproporphyrinogen I. Uroporphyrinogen I <=> Coproporphyrinogen I + 4 CO2 (R04972, EC 4.1.1.37). Catalysed by uroporphyrinogen decarboxylase: hemE.
  Protoporphyrin => Magnesium protoporphyrin. ATP + Protoporphyrin + Magnesium cation + H2O <=> ADP + Orthophosphate + Magnesium protoporphyrin + 2 H+ (R03877, EC 6.6.1.1). Catalysed by magnesium chelatase subunit H: bchH (BSY238_2465); magnesium chelatase subunit D: bchD (BSY238_2440); magnesium chelatase subunit I: bchI (BSY238_2439).
  Magnesium protoporphyrin => Magnesium protoporphyrin monomethyl ester. S-Adenosyl-L-methionine + Magnesium protoporphyrin <=> S-Adenosyl-L-homocysteine + Magnesium protoporphyrin monomethyl ester (R04237, EC 2.1.1.11). Catalysed by magnesium-protoporphyrin O-methyltransferase: bchM (BSY238_2463).
  Magnesium protoporphyrin monomethyl ester => 13(1)-Hydroxy-magnesium-protoporphyrin IX 13-monomethyl ester. Magnesium protoporphyrin monomethyl ester + NADPH + H+ + Oxygen <=> 13(1)-Hydroxy-magnesium-protoporphyrin IX 13-monomethyl ester + NADP+ + H2O (R06265, EC 1.14.13.81). Catalysed by magnesium-protoporphyrin IX monomethyl ester (oxidative) cyclase: acsF (BSY238_2458).
  13(1)-Hydroxy-magnesium-protoporphyrin IX 13-monomethyl ester => 13(1)-Oxo-magnesium-protoporphyrin IX 13-monomethyl ester. 13(1)-Hydroxy-magnesium-protoporphyrin IX 13-monomethyl ester + NADPH + H+ + Oxygen <=> 13(1)-Oxo-magnesium-protoporphyrin IX 13-monomethyl ester + NADP+ + 2 H2O (R06266, EC 1.14.13.81). Catalysed by magnesium-protoporphyrin IX monomethyl ester (oxidative) cyclase: acsF.
  13(1)-Oxo-magnesium-protoporphyrin IX 13-monomethyl ester => Divinylprotochlorophyllide. 13(1)-Oxo-magnesium-protoporphyrin IX 13-monomethyl ester + NADPH + H+ + Oxygen <=> Divinylprotochlorophyllide + NADP+ + 2 H2O (R06267, EC 1.14.13.81). Catalysed by magnesium-protoporphyrin IX monomethyl ester (oxidative) cyclase: acsF.
  Divinylprotochlorophyllide => Protochlorophyllide. Divinylprotochlorophyllide + 2 H+ <=> Protochlorophyllide (R06271). Catalysed by divinyl protochlorophyllide a 8-vinyl-reductase: bchJ (BSY238_975).
  Chlorophyllide => Chlorophyll a. Chlorophyllide + Phytyl diphosphate <=> Chlorophyll a + Diphosphate (R06284, EC 2.5.1.62). Catalysed by chlorophyll/bacteriochlorophyll a synthase: bchG (BSY238_2471).
  Chlorophyllide => 3-Vinylbacteriochlorophyllide a. Chlorophyllide + 2 Reduced ferredoxin + ATP + H2O + 2 H+ <=> 3-Vinylbacteriochlorophyllide a + 2 Oxidized ferredoxin + ADP + Orthophosphate (R09053, EC 1.3.7.15). Catalysed by 3,8-divinyl chlorophyllide a/chlorophyllide a reductase subunit X: BSY238_2448; 3,8-divinyl chlorophyllide a/chlorophyllide a reductase subunit Y: bchY (BSY238_2449); 3,8-divinyl chlorophyllide a/chlorophyllide a reductase subunit Z: bchZ (BSY238_2450).
  3-Vinylbacteriochlorophyllide a => 3-Hydroxyethylbacteriochlorophyllide a. 3-Vinylbacteriochlorophyllide a + H2O <=> 3-Hydroxyethylbacteriochlorophyllide a (R09054, EC 4.2.1.165). Catalysed by 3-vinyl bacteriochlorophyllide hydratase: bchF (BSY238_2468).
  3-Hydroxyethylbacteriochlorophyllide a => Bacteriochlorophyllide a. 3-Hydroxyethylbacteriochlorophyllide a + NAD+ <=> Bacteriochlorophyllide a + NADH + H+ (R09055, EC 1.1.1.396). Catalysed by bacteriochlorophyllide a dehydrogenase: bchC (BSY238_2447).
  Bacteriochlorophyllide b => Geranylgeranyl bacteriochlorophyllide b. Bacteriochlorophyllide b + Geranylgeranyl diphosphate <=> Geranylgeranyl bacteriochlorophyllide b + Diphosphate (R11517, EC 2.5.1.133). Catalysed by chlorophyll/bacteriochlorophyll a synthase: bchG.
  Geranylgeranyl bacteriochlorophyllide b => Bacteriochlorophyll b. Geranylgeranyl bacteriochlorophyllide b + 3 NADPH + 3 H+ <=> Bacteriochlorophyll b + 3 NADP+ (R11518, EC 1.3.1.111). Catalysed by geranylgeranyl diphosphate/geranylgeranyl-bacteriochlorophyllide a reductase: BSY238_2473.
  Bacteriochlorophyllide a => Geranylgeranyl bacteriochlorophyllide a. Geranylgeranyl diphosphate + Bacteriochlorophyllide a <=> Geranylgeranyl bacteriochlorophyllide a + Diphosphate (R11514, EC 2.5.1.133). Catalysed by chlorophyll/bacteriochlorophyll a synthase: bchG.
  Geranylgeranyl bacteriochlorophyllide a => Bacteriochlorophyll a. Bacteriochlorophyll a + 3 NADP+ <=> Geranylgeranyl bacteriochlorophyllide a + 3 NADPH + 3 H+ (R11226, EC 1.3.1.111). Catalysed by geranylgeranyl diphosphate/geranylgeranyl-bacteriochlorophyllide a reductase: BSY238_2473.
  Chlorophyllide => 3-Hydroxyethylchlorophyllide a. Chlorophyllide + H2O <=> 3-Hydroxyethylchlorophyllide a (R09059, EC 4.2.1.165). Catalysed by 3-vinyl bacteriochlorophyllide hydratase: bchF.
  3-Hydroxyethylchlorophyllide a => 3-Hydroxyethylbacteriochlorophyllide a. 3-Hydroxyethylchlorophyllide a + 2 Reduced ferredoxin + ATP + H2O + 2 H+ <=> 3-Hydroxyethylbacteriochlorophyllide a + 2 Oxidized ferredoxin + ADP + Orthophosphate (R09060, EC 1.3.7.15). Catalysed by 3,8-divinyl chlorophyllide a/chlorophyllide a reductase subunit X: BSY238_2448; 3,8-divinyl chlorophyllide a/chlorophyllide a reductase subunit Y: bchY; 3,8-divinyl chlorophyllide a/chlorophyllide a reductase subunit Z: bchZ.
  Chlorophyllide b => Chlorophyll b. Chlorophyllide b + Phytyl diphosphate <=> Chlorophyll b + Diphosphate (R09067, EC 2.5.1.62). Catalysed by chlorophyll/bacteriochlorophyll a synthase: bchG.
  Protochlorophyllide => Chlorophyllide. Chlorophyllide + Oxidized ferredoxin + 2 ADP + 2 Orthophosphate <=> Protochlorophyllide + Reduced ferredoxin + 2 ATP + 2 H2O (R06282, EC 1.3.7.7). Catalysed by light-independent protochlorophyllide reductase subunit L: bchL (BSY238_2464); light-independent protochlorophyllide reductase subunit N: bchN (BSY238_2467); light-independent protochlorophyllide reductase subunit B: bchB (BSY238_2466).
  13(1)-Oxo-magnesium-protoporphyrin IX 13-monomethyl ester => Divinylprotochlorophyllide. 13(1)-Oxo-magnesium-protoporphyrin IX 13-monomethyl ester + S-Adenosyl-L-methionine <=> Divinylprotochlorophyllide + 5'-Deoxyadenosine + L-Methionine (R06270, EC 1.21.98.3). Catalysed by anaerobic magnesium-protoporphyrin IX monomethyl ester cyclase: bchE (BSY238_974).
  13(1)-Hydroxy-magnesium-protoporphyrin IX 13-monomethyl ester => 13(1)-Oxo-magnesium-protoporphyrin IX 13-monomethyl ester. 13(1)-Hydroxy-magnesium-protoporphyrin IX 13-monomethyl ester + S-Adenosyl-L-methionine <=> 13(1)-Oxo-magnesium-protoporphyrin IX 13-monomethyl ester + 5'-Deoxyadenosine + L-Methionine (R06269, EC 1.21.98.3). Catalysed by anaerobic magnesium-protoporphyrin IX monomethyl ester cyclase: bchE.
  Magnesium protoporphyrin monomethyl ester => 13(1)-Hydroxy-magnesium-protoporphyrin IX 13-monomethyl ester. Magnesium protoporphyrin monomethyl ester + S-Adenosyl-L-methionine + H2O <=> 13(1)-Hydroxy-magnesium-protoporphyrin IX 13-monomethyl ester + 5'-Deoxyadenosine + L-Methionine (R06268, EC 1.21.98.3). Catalysed by anaerobic magnesium-protoporphyrin IX monomethyl ester cyclase: bchE.
  Fe2+ => Fe3+. Oxygen + 4 Fe2+ + 4 H+ <=> 4 Fe3+ + 2 H2O (R00078, EC 1.16.3.1). Catalysed by bacterioferritin: bfr (BSY238_3333), BSY238_381.
  Heme => Heme O. Heme + H2O + trans,trans-Farnesyl diphosphate <=> Heme O + Diphosphate (R07411, EC 2.5.1.141). Catalysed by heme o synthase: cyoE (BSY238_2250).
  Heme O => Heme A. Heme O + H2O + 2 Acceptor <=> Heme A + 2 Reduced acceptor (R07412, EC 1.17.99.9). Catalysed by heme a synthase: BSY238_2249.
  Heme => Biliverdin + Fe2+. Heme + 6 Reduced ferredoxin + 3 Oxygen + 6 H+ <=> Biliverdin + Fe2+ + CO + 6 Oxidized ferredoxin + 3 H2O (R11579, EC 1.14.15.20). Catalysed by heme oxygenase (biliverdin-producing, ferredoxin): BSY238_2478.
  Cob(I)alamin => Cobamide coenzyme. ATP + Cob(I)alamin <=> Triphosphate + Cobamide coenzyme (R01492, EC 2.5.1.17). Catalysed by cob(I)alamin adenosyltransferase: BSY238_2866.
  Cobinamide => Adenosyl cobinamide. ATP + Cobinamide <=> Triphosphate + Adenosyl cobinamide (R07268, EC 2.5.1.17). Catalysed by cob(I)alamin adenosyltransferase: BSY238_2866.

Other genes on the map
  [EC:6.6.1.1]

Modules complete in this genome
  Heme biosynthesis, plants and bacteria, glutamate => heme (M00121)
